Pantothenate and CoA biosynthesis - Allostella humosa
KEGG pathway shum00770
Organism: Allostella humosa (Prokaryotes > Bacteria > Alphaproteobacteria > Allostella)
Derived from the reference map by orthology, which does not show that the pathway is active here.
Class: Metabolism > Metabolism of cofactors and vitamins

[Coenzyme A biosynthesis, pantothenate => CoA (module M00120, complete in this genome)]
1) Pantothenate => D-4'-Phosphopantothenate. ATP + Pantothenate <=> ADP + D-4'-Phosphopantothenate (R03018, EC 2.7.1.33). Catalysed by type III pantothenate kinase: coaX (STHU_26920).
2) D-4'-Phosphopantothenate => (R)-4'-Phosphopantothenoyl-L-cysteine. CTP + D-4'-Phosphopantothenate + L-Cysteine <=> CMP + Diphosphate + (R)-4'-Phosphopantothenoyl-L-cysteine (R04231, EC 6.3.2.5). Catalysed by phosphopantothenoylcysteine decarboxylase / phosphopantothenate---cysteine ligase: STHU_55450.
3) (R)-4'-Phosphopantothenoyl-L-cysteine => Pantetheine 4'-phosphate. (R)-4'-Phosphopantothenoyl-L-cysteine <=> Pantetheine 4'-phosphate + CO2 (R03269, EC 4.1.1.36). Catalysed by phosphopantothenoylcysteine decarboxylase / phosphopantothenate---cysteine ligase: STHU_55450.
4) Pantetheine 4'-phosphate <=> Dephospho-CoA. ATP + Pantetheine 4'-phosphate <=> Diphosphate + Dephospho-CoA (R03035, EC 2.7.7.3). Catalysed by pantetheine-phosphate adenylyltransferase: coaD (STHU_15580).
5) Dephospho-CoA => CoA. ATP + Dephospho-CoA <=> ADP + CoA (R00130, EC 2.7.1.24). Catalysed by dephospho-CoA kinase: coaE (STHU_53210).

[Pantothenate biosynthesis, valine/L-aspartate => pantothenate (module M00119, partly present)]
1) L-Valine <=> 3-Methyl-2-oxobutanoic acid. L-Valine + 2-Oxoglutarate <=> 3-Methyl-2-oxobutanoic acid + L-Glutamate (R01214, EC 2.6.1.42). Catalysed by branched-chain amino acid aminotransferase: ilvE (STHU_04110), STHU_15600, STHU_28300, STHU_32610, STHU_34290, ilvE2 (STHU_35000), STHU_40170, STHU_42280, STHU_47240, ilvE1 (STHU_48320).
2) 3-Methyl-2-oxobutanoic acid => 2-Dehydropantoate. 5,10-Methylenetetrahydrofolate + 3-Methyl-2-oxobutanoic acid + H2O <=> Tetrahydrofolate + 2-Dehydropantoate (R01226, EC 2.1.2.11). Catalysed by 3-methyl-2-oxobutanoate hydroxymethyltransferase: panB (STHU_39060).
3) 2-Dehydropantoate <=> (R)-Pantoate. (R)-Pantoate + NADP+ <=> 2-Dehydropantoate + NADPH + H+ (R02472, EC 1.1.1.169). Catalysed by 2-dehydropantoate 2-reductase: STHU_14430, STHU_15690, STHU_35080, STHU_41000, STHU_47050, STHU_49170.
4) New starting compound: L-Aspartate => beta-Alanine. Reaction R00489. No gene is listed for this step.
5) (R)-Pantoate + beta-Alanine => Pantothenate. Reaction R02473. No gene is listed for this step.

[Further reactions]
* 3-Aminopropanal => beta-Alanine. 3-Aminopropanal + NAD+ + H2O <=> beta-Alanine + NADH + H+ (R00904, EC 1.2.1.3). Catalysed by aldehyde dehydrogenase (NAD+): STHU_10400, STHU_24200, STHU_38540.
* Pantetheine 4'-phosphate <=> Dephospho-CoA. Dephospho-CoA + H2O <=> Pantetheine 4'-phosphate + AMP (R03036, EC 3.6.1.9). Catalysed by nucleoside triphosphate diphosphatase: STHU_25950.
* CoA + Apo-[acyl-carrier protein] => Acyl-carrier protein + Adenosine 3',5'-bisphosphate. CoA + Apo-[acyl-carrier protein] <=> Adenosine 3',5'-bisphosphate + Acyl-carrier protein (R01625, EC 2.7.8.7, 2.7.8.-). Catalysed by holo-[acyl-carrier protein] synthase: acpS (STHU_32210); 4'-phosphopantetheinyl transferase: STHU_30740.
* Pyruvate => (S)-2-Acetolactate. (S)-2-Acetolactate + CO2 <=> 2 Pyruvate (R00226, EC 2.2.1.6). Catalysed by acetolactate synthase I/II/III large subunit: ilvB_1 (STHU_02450), STHU_05570, STHU_06120, STHU_12770, STHU_31270, STHU_32010, ilvB_2 (STHU_40180), STHU_42960, ilvB_3 (STHU_46550), STHU_49510, STHU_51020, STHU_55280; acetolactate synthase I/III small subunit: ilvH (STHU_31260).
* (S)-2-Acetolactate => (R)-2,3-Dihydroxy-3-methylbutanoate. (R)-2,3-Dihydroxy-3-methylbutanoate + NADP+ <=> (S)-2-Acetolactate + NADPH + H+ (R04439, EC 1.1.1.86). Catalysed by ketol-acid reductoisomerase: ilvC (STHU_31240).
* (R)-2,3-Dihydroxy-3-methylbutanoate => 3-Methyl-2-oxobutanoic acid. (R)-2,3-Dihydroxy-3-methylbutanoate <=> 3-Methyl-2-oxobutanoic acid + H2O (R04441, EC 4.2.1.9). Catalysed by dihydroxy-acid dehydratase: ilvD1 (STHU_35560), ilvD_2 (STHU_47570).
* 5,6-Dihydrouracil => 3-Ureidopropionate. 5,6-Dihydrouracil + H2O <=> 3-Ureidopropionate (R02269, EC 3.5.2.2). Catalysed by dihydropyrimidinase: STHU_24670.
* 3-Ureidopropionate => beta-Alanine. 3-Ureidopropionate + H2O <=> beta-Alanine + CO2 + Ammonia (R00905, EC 3.5.1.6). Catalysed by beta-ureidopropionase / N-carbamoyl-L-amino-acid hydrolase: amaB_1 (STHU_10350), amaB_2 (STHU_11710), STHU_22470, STHU_25370, STHU_48100.
* Pantetheine => Pantetheine 4'-phosphate. ATP + Pantetheine <=> ADP + Pantetheine 4'-phosphate (R02971, EC 2.7.1.33). Catalysed by type III pantothenate kinase: coaX.
* N-((R)-Pantothenoyl)-L-cysteine => (R)-4'-Phosphopantothenoyl-L-cysteine. ATP + N-((R)-Pantothenoyl)-L-cysteine <=> ADP + (R)-4'-Phosphopantothenoyl-L-cysteine (R04391, EC 2.7.1.33). Catalysed by type III pantothenate kinase: coaX.

[Modules complete in this genome]
* Valine/isoleucine biosynthesis, pyruvate => valine / 2-oxobutanoate => isoleucine (M00019)
* Coenzyme A biosynthesis, pantothenate => CoA (M00120)
